Siroheme biosynthesis in Neobacillus massiliamazoniensis

Class: Porphyrin-containing compound metabolism. Proteins placed by automatic annotation (unreviewed entries).

Sub-pathway: sirohydrochlorin from precorrin-2
Step 1 of 1: precorrin-2 dehydrogenase (EC 1.3.1.76). Genes: BN000_02324 (A0A0U1NWL1)
  precorrin-2 + NAD(+) = sirohydrochlorin + NADH + 2 H(+) [RHEA:15613]
